KDO(2)-lipid A biosynthesis in Marinobacter salsuginis

Class: Glycolipid biosynthesis. Proteins placed by automatic annotation (unreviewed entries).

Other members. Genes: acpP1 (MS5N3_04310, A0A5M3Q493)
